Path2Models BMID000000140942: Tyrosine metabolism
Organism: Ostreococcus tauri
12 reactions and 7 genes.
The model assigns no subsystems; reactions are grouped by the KEGG pathway of their KEGG reaction, so a group may be only a fragment of its pathway. Arrows are two-way because the pipeline did not curate directions.

1. 4-Hydroxyphenylpyruvate:oxygen oxidoreductase (hydroxylating,decarboxylating) (MNXR120_i), EC 1.13.11.27
   CO(2) + homogentisate <-> 3-(4-hydroxyphenyl)pyruvate + dioxygen  (intracellular)
   Genes: OT_ostta03g03750 [Ot03g03700]

2. L-tyrosine:2-oxoglutarate aminotransferase (MNXR32524_i), EC 2.6.1.1, 2.6.1.5, 2.6.1.57, 2.6.1.9
   2-oxoglutarate + L-tyrosine zwitterion <-> 3-(4-hydroxyphenyl)pyruvate + L-glutamate  (intracellular)
   Genes: OT_ostta01g04490 [Ot01g04390] or OT_ostta05g01300 [Ot05g01290] or OT_ostta16g00710 [Ot16g00690]

3. L-Tyrosine:oxygen oxidoreductase (deaminating) (MNXR14134_i), EC 1.4.3.2
   H(+) + H2O + dioxygen + L-tyrosine zwitterion <-> H(+) + NH4(+) + 3-(4-hydroxyphenyl)pyruvate + hydrogen peroxide  (intracellular)
   Genes: OT_ostta01g04490 [Ot01g04390] or OT_ostta05g01300 [Ot05g01290]

4. L-tyrosine:pyruvate aminotransferase (MNXR18726_i), EC 2.6.1.58
   pyruvate + L-tyrosine zwitterion <-> 3-(4-hydroxyphenyl)pyruvate + L-alanine zwitterion  (intracellular)
   Genes: OT_ostta01g04490 [Ot01g04390] or OT_ostta05g01300 [Ot05g01290]

5. S-Adenosyl-L-methionine:catechol O-methyltransferase (MNXR55899_i), EC 2.1.1.6
   2 H(+) + S-adenosyl-L-homocysteine + L-Normetanephrine <-> H(+) + S-adenosyl-L-methionine + noradrenaline  (intracellular)
   Genes: OT_ostta09g03480 [Ot09g03460]

6. S-Adenosyl-L-methionine:catechol O-methyltransferase (MNXR55900_i), EC 2.1.1.6
   2 H(+) + S-adenosyl-L-homocysteine + Metanephrine <-> H(+) + S-adenosyl-L-methionine + R-adrenaline  (intracellular)
   Genes: OT_ostta09g03480 [Ot09g03460]

7. S-Adenosyl-L-methionine:catechol O-methyltransferase (MNXR15821_i), EC 2.1.1.6
   2 H(+) + S-adenosyl-L-homocysteine + vanillylmandelate <-> H(+) + S-adenosyl-L-methionine + 3,4-dihydroxymandelate  (intracellular)
   Genes: OT_ostta09g03480 [Ot09g03460]

8. S-Adenosyl-L-methionine:catechol O-methyltransferase (MNXR15817_i), EC 2.1.1.6
   H(+) + S-adenosyl-L-homocysteine + 3-methoxy-4-hydroxyphenylglycol <-> S-adenosyl-L-methionine + 3,4-dihydroxyphenylethyleneglycol  (intracellular)
   Genes: OT_ostta09g03480 [Ot09g03460]

9. 3,4-dihydroxyphenylethyleneglycol:NAD+ oxidoreductase (MNXR111_i), EC 1.1.1.1
   3,4-dihydroxyphenylethyleneglycol + NAD(+) <-> H(+) + NADH(2-) + 3,4-dihydroxymandelaldehyde  (intracellular)
   Genes: OT_ostta15g01350 [Ot15g01360]

10. S-Adenosyl-L-methionine:catechol O-methyltransferase (MNXR54909_i), EC 2.1.1.6
   H(+) + S-adenosyl-L-homocysteine + homovanillate <-> S-adenosyl-L-methionine + (3,4-dihydroxyphenyl)acetate  (intracellular)
   Genes: OT_ostta09g03480 [Ot09g03460]

11. S-Adenosyl-L-methionine:catechol O-methyltransferase (MNXR1764_i), EC 2.1.1.6
   H(+) + S-adenosyl-L-homocysteine + 3-methoxytyramine <-> S-adenosyl-L-methionine + dopamine  (intracellular)
   Genes: OT_ostta09g03480 [Ot09g03460]

12. R03943 (MNXR41372_i), EC 2.1.1.-
   H(+) + S-adenosyl-L-homocysteine + Hordenine <-> S-adenosyl-L-methionine + N-methyltyraminium  (intracellular)
   Genes: OT_ostta01g01860 [Ot01g01850]